# Glycolysis / Gluconeogenesis - Granulosicoccus antarcticus
KEGG pathway gai00010
Organism: Granulosicoccus antarcticus (Prokaryotes > Bacteria > other Gammaproteobacteria > Granulosicoccus)
Derived from the reference map by orthology, which does not show that the pathway is active here.
Class: Metabolism > Carbohydrate metabolism

Glycolysis is the process of converting glucose into pyruvate and generating small amounts of ATP (energy) and NADH (reducing power). It is a central pathway that produces important precursor metabolites: six-carbon compounds of glucose-6P and fructose-6P and three-carbon compounds of glycerone-P, glyceraldehyde-3P, glycerate-3P, phosphoenolpyruvate, and pyruvate. Acetyl-CoA, another important precursor metabolite, is produced by oxidative decarboxylation of pyruvate. When the enzyme genes of this pathway are examined in completely sequenced genomes, the reaction steps of three-carbon compounds from glycerone-P to pyruvate form a conserved core module, which is found in almost all organisms and which sometimes contains operon structures in bacterial genomes. Gluconeogenesis is a synthesis pathway of glucose from noncarbohydrate precursors. It is essentially a reversal of glycolysis with minor variations of alternative paths.

Gluconeogenesis, oxaloacetate => fructose-6P (module M00003, complete in this genome):
1. Oxaloacetate => Phosphoenolpyruvate. ATP + Oxaloacetate <=> ADP + Phosphoenolpyruvate + CO2 (R00341, EC 4.1.1.49). Catalysed by phosphoenolpyruvate carboxykinase (ATP): pckA (IMCC3135_27500).
2. Phosphoenolpyruvate <=> 2-Phospho-D-glycerate. 2-Phospho-D-glycerate <=> Phosphoenolpyruvate + H2O (R00658, EC 4.2.1.11). Catalysed by enolase 1/2/3: eno_1 (IMCC3135_16665), eno_3 (IMCC3135_23800).
3. 2-Phospho-D-glycerate <=> 3-Phospho-D-glycerate (R01518, EC 5.4.2.12). Catalysed by 2,3-bisphosphoglycerate-independent phosphoglycerate mutase: gpmI (IMCC3135_32110).
4. 3-Phospho-D-glycerate <=> 3-Phospho-D-glyceroyl phosphate. ATP + 3-Phospho-D-glycerate <=> ADP + 3-Phospho-D-glyceroyl phosphate (R01512, EC 2.7.2.3). Catalysed by phosphoglycerate kinase: pgk (IMCC3135_07475).
5. 3-Phospho-D-glyceroyl phosphate <=> D-Glyceraldehyde 3-phosphate. Reaction R01061 or R01063. No gene is listed for this step.
6. D-Glyceraldehyde 3-phosphate <=> Glycerone phosphate (R01015, EC 5.3.1.1). Catalysed by triosephosphate isomerase (TIM): tpiA (IMCC3135_11050).
7. Glycerone phosphate + D-Glyceraldehyde 3-phosphate <=> D-Fructose 1,6-bisphosphate. D-Fructose 1,6-bisphosphate <=> Glycerone phosphate + D-Glyceraldehyde 3-phosphate (R01068, EC 4.1.2.13). Catalysed by fructose-bisphosphate aldolase, class I: IMCC3135_10800; fructose-bisphosphate aldolase, class II: fba_1 (IMCC3135_21430), fba_2 (IMCC3135_33865); fructose-bisphosphate aldolase, class I: fbaB (IMCC3135_07480).
8. D-Fructose 1,6-bisphosphate => D-Fructose 6-phosphate. D-Fructose 1,6-bisphosphate + H2O <=> D-Fructose 6-phosphate + Orthophosphate (R00762, EC 3.1.3.11). Catalysed by fructose-1,6-bisphosphatase I: fbp (IMCC3135_10320).

Pyruvate oxidation, pyruvate => acetyl-CoA (module M00307, complete in this genome):
1. Pyruvate + Thiamin diphosphate => 2-(alpha-Hydroxyethyl)thiamine diphosphate. Pyruvate + Thiamin diphosphate <=> 2-(alpha-Hydroxyethyl)thiamine diphosphate + CO2 (R00014, EC 1.2.4.1). Catalysed by pyruvate dehydrogenase E1 component: aceE_1 (IMCC3135_11585), aceE_2 (IMCC3135_11735), aceE_3 (IMCC3135_18830), aceE_4 (IMCC3135_27090).
2. 2-(alpha-Hydroxyethyl)thiamine diphosphate + Enzyme N6-(lipoyl)lysine <=> [Dihydrolipoyllysine-residue acetyltransferase] S-acetyldihydrolipoyllysine + Thiamin diphosphate (R03270, EC 1.2.4.1). Catalysed by pyruvate dehydrogenase E1 component: aceE_1, aceE_2, aceE_3, aceE_4.
3. [Dihydrolipoyllysine-residue acetyltransferase] S-acetyldihydrolipoyllysine <=> Acetyl-CoA + Enzyme N6-(dihydrolipoyl)lysine. Acetyl-CoA + Enzyme N6-(dihydrolipoyl)lysine <=> CoA + [Dihydrolipoyllysine-residue acetyltransferase] S-acetyldihydrolipoyllysine (R02569, EC 2.3.1.12). Catalysed by pyruvate dehydrogenase E2 component (dihydrolipoyllysine-residue acetyltransferase): aceF_1 (IMCC3135_11580), aceF_2 (IMCC3135_11740), aceF_3 (IMCC3135_27085).
* Alternative to steps 1-3: Pyruvate => Acetyl-CoA. Pyruvate + CoA + NAD+ <=> Acetyl-CoA + CO2 + NADH + H+ (R00209, EC 1.2.1.104). Catalysed by pyruvate dehydrogenase E1 component: aceE_1, aceE_2, aceE_3, aceE_4; dihydrolipoyl dehydrogenase: lpdA_1 (IMCC3135_11575), lpdA_2 (IMCC3135_11745), lpd (IMCC3135_33150); pyruvate dehydrogenase E2 component (dihydrolipoyllysine-residue acetyltransferase): aceF_1, aceF_2, aceF_3.
4. Enzyme N6-(dihydrolipoyl)lysine <=> Enzyme N6-(lipoyl)lysine. Enzyme N6-(dihydrolipoyl)lysine + NAD+ <=> Enzyme N6-(lipoyl)lysine + NADH + H+ (R07618, EC 1.8.1.4). Catalysed by dihydrolipoyl dehydrogenase: lpdA_1, lpdA_2, lpd.

Glycolysis (Embden-Meyerhof pathway), glucose => pyruvate (module M00001, partly present):
1. alpha-D-Glucose => alpha-D-Glucose 6-phosphate. ATP + alpha-D-Glucose <=> ADP + alpha-D-Glucose 6-phosphate (R01786, EC 2.7.1.2). Catalysed by glucokinase: glk (IMCC3135_11925).
2. alpha-D-Glucose 6-phosphate <=> D-Fructose 6-phosphate (R13199, EC 5.3.1.9). Catalysed by glucose-6-phosphate isomerase: pgi (IMCC3135_25975).
3. D-Fructose 6-phosphate => D-Fructose 1,6-bisphosphate. Reaction R00756 or R05805. No gene is listed for this step.
4. D-Fructose 1,6-bisphosphate <=> Glycerone phosphate + D-Glyceraldehyde 3-phosphate. Reaction R01068 (IMCC3135_10800, fba_1, fba_2, fbaB), as in step 7 of module M00003.
5. Glycerone phosphate <=> D-Glyceraldehyde 3-phosphate. Reaction R01015 (tpiA), as in step 6 of module M00003.
6. D-Glyceraldehyde 3-phosphate <=> 3-Phospho-D-glyceroyl phosphate. Reaction R01061 or R01063. No gene is listed for this step.
7. 3-Phospho-D-glyceroyl phosphate <=> 3-Phospho-D-glycerate. Reaction R01512 (pgk), as in step 4 of module M00003.
8. 3-Phospho-D-glycerate <=> 2-Phospho-D-glycerate. Reaction R01518 (gpmI), as in step 3 of module M00003.
9. 2-Phospho-D-glycerate <=> Phosphoenolpyruvate. Reaction R00658 (eno_1, eno_3), as in step 2 of module M00003.
10. Phosphoenolpyruvate => Pyruvate. ATP + Pyruvate <=> ADP + Phosphoenolpyruvate (R00200, EC 2.7.1.40). Catalysed by pyruvate kinase: ttuE (IMCC3135_14375).

Further reactions:
* alpha-D-Glucose <=> beta-D-Glucose (R01602, EC 5.1.3.3). Catalysed by aldose 1-epimerase: galM (IMCC3135_11665).
* beta-D-Glucose => beta-D-Glucose 6-phosphate. ATP + beta-D-Glucose <=> ADP + beta-D-Glucose 6-phosphate (R01600, EC 2.7.1.2). Catalysed by glucokinase: glk.
* alpha-D-Glucose 6-phosphate <=> beta-D-Glucose 6-phosphate (R02739, EC 5.3.1.9). Catalysed by glucose-6-phosphate isomerase: pgi.
* alpha-D-Glucose 6-phosphate <=> beta-D-Fructose 6-phosphate (R02740, EC 5.3.1.9). Catalysed by glucose-6-phosphate isomerase: pgi.
* Pyruvate <=> Phosphoenolpyruvate. ATP + Pyruvate + H2O <=> AMP + Phosphoenolpyruvate + Orthophosphate (R00199, EC 2.7.9.2). Catalysed by pyruvate, water dikinase: ppsA (IMCC3135_21340).
* Acetate => Acetyl-CoA. ATP + Acetate + CoA <=> AMP + Diphosphate + Acetyl-CoA (R00235, EC 6.2.1.1). Catalysed by acetyl-CoA synthetase: acsA_1 (IMCC3135_14885), acsA_3 (IMCC3135_26245).
* Acetaldehyde <=> Acetate. Acetaldehyde + NAD+ + H2O <=> Acetate + NADH + H+ (R00710, EC 1.2.1.3). Catalysed by aldehyde dehydrogenase (NAD+): betB_3 (IMCC3135_30865); alcohol / (R,R)-butanediol / aldehyde dehydrogenase: adh (IMCC3135_17820).
* Acetaldehyde <=> Acetate. Acetaldehyde + NADP+ + H2O <=> Acetate + NADPH + H+ (R00711, EC 1.2.1.-). Catalysed by aldehyde dehydrogenase: ald1 (IMCC3135_12945).
* (S)-Lactate <=> Pyruvate. (S)-Lactate + NAD+ <=> Pyruvate + NADH + H+ (R00703, EC 1.1.1.27). Catalysed by L-lactate dehydrogenase: ldh (IMCC3135_31445).
* Ethanol <=> Acetaldehyde. Ethanol + NAD+ <=> Acetaldehyde + NADH + H+ (R00754, EC 1.1.1.1). Catalysed by S-(hydroxymethyl)glutathione dehydrogenase / alcohol dehydrogenase: flhA_2 (IMCC3135_23765); alcohol dehydrogenase, propanol-preferring: IMCC3135_32635; alcohol / (R,R)-butanediol / aldehyde dehydrogenase: adh.
* D-Glucose 1-phosphate <=> alpha-D-Glucose 6-phosphate (R00959, EC 5.4.2.2). Catalysed by phosphoglucomutase: pgm (IMCC3135_11175); phosphomannomutase / phosphoglucomutase: algC (IMCC3135_32945).
* Ethanol <=> Acetaldehyde. Ethanol + 2 Ferricytochrome c <=> 2 Ferrocytochrome c + Acetaldehyde + 2 H+ (R05198, EC 1.1.2.8). Catalysed by alcohol dehydrogenase (cytochrome c): qedA (IMCC3135_20825).

Modules complete in this genome:
* Glycolysis, core module involving three-carbon compounds (M00002)
* Gluconeogenesis, oxaloacetate => fructose-6P (M00003)
* Pyruvate oxidation, pyruvate => acetyl-CoA (M00307)
